Riboflavin metabolism - Acinetobacter shaoyimingii
KEGG pathway asha00740
Organism: Acinetobacter shaoyimingii (Prokaryotes > Bacteria > other Gammaproteobacteria > Acinetobacter)
Derived from the reference map by orthology, which does not show that the pathway is active here.
Class: Metabolism > Metabolism of cofactors and vitamins

Riboflavin biosynthesis, plants and bacteria, GTP => riboflavin/FMN/FAD (module M00125, partly present)
1) GTP => 2,5-Diamino-6-(5-phospho-D-ribosylamino)pyrimidin-4(3H)-one. GTP + 4 H2O <=> Formate + 2,5-Diamino-6-(5-phospho-D-ribosylamino)pyrimidin-4(3H)-one + 2 Orthophosphate (R00425, EC 3.5.4.25). Catalysed by GTP cyclohydrolase II: ribA (G8E00_01955); 3,4-dihydroxy 2-butanone 4-phosphate synthase / GTP cyclohydrolase II: ribB (G8E00_15695).
2) 2,5-Diamino-6-(5-phospho-D-ribosylamino)pyrimidin-4(3H)-one => 5-Amino-6-(5'-phosphoribosylamino)uracil. 2,5-Diamino-6-(5-phospho-D-ribosylamino)pyrimidin-4(3H)-one + H2O <=> 5-Amino-6-(5'-phosphoribosylamino)uracil + Ammonia (R03459, EC 3.5.4.26). Catalysed by diaminohydroxyphosphoribosylaminopyrimidine deaminase / 5-amino-6-(5-phosphoribosylamino)uracil reductase: ribD (G8E00_14985).
3) 5-Amino-6-(5'-phosphoribosylamino)uracil => 5-Amino-6-(5'-phospho-D-ribitylamino)uracil. 5-Amino-6-(5'-phospho-D-ribitylamino)uracil + NADP+ <=> 5-Amino-6-(5'-phosphoribosylamino)uracil + NADPH + H+ (R03458, EC 1.1.1.193). Catalysed by diaminohydroxyphosphoribosylaminopyrimidine deaminase / 5-amino-6-(5-phosphoribosylamino)uracil reductase: ribD.
4) 5-Amino-6-(5'-phospho-D-ribitylamino)uracil => 5-Amino-6-(1-D-ribitylamino)uracil. Reaction R07280. No gene is listed for this step.
5) New starting compound: D-Ribulose 5-phosphate => L-3,4-Dihydroxybutan-2-one 4-phosphate. D-Ribulose 5-phosphate <=> L-3,4-Dihydroxybutan-2-one 4-phosphate + Formate (R07281, EC 4.1.99.12). Catalysed by 3,4-dihydroxy 2-butanone 4-phosphate synthase: ribB (G8E00_04830); 3,4-dihydroxy 2-butanone 4-phosphate synthase / GTP cyclohydrolase II: ribB.
6) 5-Amino-6-(1-D-ribitylamino)uracil + L-3,4-Dihydroxybutan-2-one 4-phosphate => 6,7-Dimethyl-8-(D-ribityl)lumazine. 5-Amino-6-(1-D-ribitylamino)uracil + L-3,4-Dihydroxybutan-2-one 4-phosphate <=> 6,7-Dimethyl-8-(D-ribityl)lumazine + 2 H2O + Orthophosphate (R04457, EC 2.5.1.78). Catalysed by 6,7-dimethyl-8-ribityllumazine synthase: ribE (G8E00_15700).
7) 6,7-Dimethyl-8-(D-ribityl)lumazine => Riboflavin. 2 6,7-Dimethyl-8-(D-ribityl)lumazine <=> Riboflavin + 5-Amino-6-(1-D-ribitylamino)uracil (R00066, EC 2.5.1.9). Catalysed by riboflavin synthase: G8E00_01620, G8E00_14975.
8) Riboflavin => FMN. ATP + Riboflavin <=> ADP + FMN (R00549, EC 2.7.1.26). Catalysed by riboflavin kinase / FMN adenylyltransferase: ribF (G8E00_15990).
9) FMN => FAD. ATP + FMN <=> Diphosphate + FAD (R00161, EC 2.7.7.2). Catalysed by riboflavin kinase / FMN adenylyltransferase: ribF.

Further reactions
FMN => Reduced FMN. Reduced FMN + NADP+ <=> FMN + NADPH + H+ (R05706, EC 1.5.1.38). Catalysed by FMN reductase: msuE (G8E00_01075).
Dimethylallyl diphosphate => Dimethylallyl phosphate. Dimethylallyl diphosphate + H2O <=> Dimethylallyl phosphate + Orthophosphate (R12896, EC 3.6.1.-). Catalysed by ADP-ribose diphosphatase: G8E00_14835.
Prenol => Dimethylallyl phosphate. Prenol + ATP <=> Dimethylallyl phosphate + ADP (R12897, EC 2.7.1.-). Catalysed by hydroxyethylthiazole kinase: thiM (G8E00_08875), thiM (G8E00_09045).
